Xylan Metabolism in Thermobifida halotolerans YIM 90462
Subsystem of EMBL GEMs Thermobifida halotolerans YIM 90462, a genome-scale metabolic model of Thermobifida halotolerans YIM 90462. It holds 4 reactions and 3 genes.
The model file names no subsystems; reactions are grouped by the subsystem or pathway that their identifiers have in BiGG, VMH, KEGG or MetaCyc, so a group may be only a fragment of its pathway.

1. Xylanase (endo-acting) (extracellular)
   H2O + Xylan (12 backbone units, 3 glcur side chain) => Xylan (4 backbone units, 1 glcur side chain) + Xylan (8 backbone units, 2 glcur side chain)  (extracellular space)
   Genes: WP_068688101.1

2. Xylanase (endo-acting) (extracellular)
   H2O + Xylan (8 backbone units, 2 glcur side chain) => 2 Xylan (4 backbone units, 1 glcur side chain)  (extracellular space)
   Genes: WP_068688101.1

3. Exo-xylosidase
   2 H2O + Xylotriose <=> 3 D-Xylose  (cytosol)
   Genes: WP_068691791.1 or WP_068693373.1

4. Exo-xylosidase
   H2O + Xylobiose <=> 2 D-Xylose  (cytosol)
   Genes: WP_068691791.1 or WP_068693373.1